L-lyxose degradation in Enterocloster clostridioformis
Subsystem of YL32 (AGStecher/OMM12-Resource), a genome-scale metabolic model of Enterocloster clostridioformis. It holds 4 reactions and 6 genes.

- ATP + L-Lyxulose => H+ + ADP + L-Xylulose 5-phosphate in the cytosol. ATP:L-xylulose 5-phosphotransferase (EC 2.7.1.53), encoded by QQQ98889_1.
- L-ribulose-5-phosphate <=> L-Xylulose 5-phosphate in the cytosol. L-ribulose-5-phosphate 3-epimerase (EC 5.1.3.22), encoded by QQQ98881_1 or QQR01672_1.
- L-ribulose-5-phosphate <=> D-Xylulose5-phosphate in the cytosol. L-ribulose-5-phosphate 4-epimerase (EC 5.1.3.4), encoded by QQQ98891_1 or QQR01638_1 or QQR03915_1.
- ATP + 3-Dehydro-L-gulonate => H+ + ADP + 3-keto-L-gulonate-6-phosphate in the cytosol. ATP:3-dehydro-L-gulonate 6-phosphotransferase (EC 2.7.1.53), encoded by QQQ98889_1.